Organism: Miniimonas S16, genome GCF_003074035.1 (Actinomycetota); 33 of 33 orthologous groups of one pathway present.

- RplA, Ribosomal protein L1 (COG0081): DCS86_RS12000 (WP_108719184.1, 238 aa)
- RplB, Ribosomal protein L2 (COG0090): DCS86_RS12065 (WP_108719196.1, 278 aa)
- RplC, Ribosomal protein L3 (COG0087): DCS86_RS12050 (WP_108719193.1, 220 aa)
- RplD, Ribosomal protein L4 (COG0088): DCS86_RS12055 (WP_108719194.1, 217 aa)
- RplE, Ribosomal protein L5 (COG0094): DCS86_RS12110 (WP_108719205.1, 194 aa)
- RplF, Ribosomal protein L6P/L9E (COG0097): DCS86_RS12125 (WP_108719208.1, 178 aa)
- RplI, Ribosomal protein L9 (COG0359): DCS86_RS08915 (WP_108718702.1, 150 aa)
- RplJ, Ribosomal protein L10 (COG0244): DCS86_RS12005 (WP_108719185.1, 173 aa)
- RplK, Ribosomal protein L11 (COG0080): DCS86_RS11995 (WP_108719183.1, 143 aa)
- RplL, Ribosomal protein L7/L12 (COG0222): DCS86_RS12010 (WP_108719186.1, 128 aa)
- RplM, Ribosomal protein L13 (COG0102): DCS86_RS12215 (WP_108719223.1, 147 aa)
- RplN, Ribosomal protein L14 (COG0093): DCS86_RS12100 (WP_108719203.1, 122 aa)
- RplO, Ribosomal protein L15 (COG0200): DCS86_RS12145 (WP_108719212.1, 168 aa)
- RplP, Ribosomal protein L16/L10AE (COG0197): DCS86_RS12085 (WP_108719200.1, 139 aa)
- RplQ, Ribosomal protein L17 (COG0203): DCS86_RS12185 (WP_108719217.1, 197 aa)
- RplR, Ribosomal protein L18 (COG0256): DCS86_RS12130 (WP_108719209.1, 125 aa)
- RplS, Ribosomal protein L19 (COG0335): DCS86_RS14635 (WP_108719617.1, 113 aa)
- RplT, Ribosomal protein L20 (COG0292): DCS86_RS15235 (WP_108719712.1, 127 aa)
- RplU, Ribosomal protein L21 (COG0261): DCS86_RS03095 (WP_234417709.1, 102 aa)
- RplV, Ribosomal protein L22 (COG0091): DCS86_RS12075 (WP_108719198.1, 119 aa)
- RplW, Ribosomal protein L23 (COG0089): DCS86_RS12060 (WP_108719195.1, 100 aa)
- RplX, Ribosomal protein L24 (COG0198): DCS86_RS12105 (WP_108719204.1, 115 aa)
- RplY, Ribosomal protein L25 (general stress protein Ctc) (COG1825): DCS86_RS04940 (WP_108718069.1, 200 aa)
- RpmA, Ribosomal protein L27 (COG0211): DCS86_RS03090 (WP_108717776.1, 82 aa)
- RpmB, Ribosomal protein L28 (COG0227): DCS86_RS03195 (WP_108717793.1, 63 aa)
- RpmC, Ribosomal protein L29 (COG0255): DCS86_RS12090 (WP_108719201.1, 79 aa)
- RpmD, Ribosomal protein L30/L7E (COG1841): DCS86_RS12140 (WP_108719211.1, 60 aa)
- RpmE, Ribosomal protein L31 (COG0254): DCS86_RS03935 (WP_108717906.1, 71 aa)
- RpmF, Ribosomal protein L32 (COG0333): DCS86_RS03150 (WP_108717786.1, 62 aa)
- RpmG, Ribosomal protein L33 (COG0267): DCS86_RS11930 (WP_108719172.1, 56 aa)
- RpmH, Ribosomal protein L34 (COG0230): DCS86_RS08760 (WP_108718676.1, 45 aa)
- RpmI, Ribosomal protein L35 (COG0291): DCS86_RS15230 (WP_108719711.1, 64 aa)
- RpmJ, Ribosomal protein L36 (COG0257): DCS86_RS12165 (WP_015883600.1, 37 aa)

Pathway or system: Ribosome 50S subunit.
